One subsystem of EMBL GEMs Nocardiopsis flavescens CGMCC 4 5723, a genome-scale metabolic model of Nocardiopsis flavescens CGMCC 4 5723: 3 reactions and 4 genes.
The model file names no subsystems; reactions are grouped by the subsystem or pathway that their identifiers have in BiGG, VMH, KEGG or MetaCyc, so a group may be only a fragment of its pathway.

reaction | equation | compartment | EC | gene rule | PMID
FMN reductase  NADPH dependent | FMN + H+ + Nicotinamide adenine dinucleotide phosphate - reduced => Nicotinamide adenine dinucleotide phosphate + Flavin mononucleotide reduced | cytosol | - | - | -
NADH dehydrogenase  Menaquinone 7  no proton | H+ + Nicotinamide adenine dinucleotide - reduced + Menaquinone 7 => Nicotinamide adenine dinucleotide + Menaquinol 7 | cytosol | - | WP_073380306.1 or WP_073383284.1 | -
Nitrate reductase | 2 H+ [cytosol] + Nitrate [cytosol] + Menaquinol 7 [cytosol] => H2O [cytosol] + Nitrite [cytosol] + 2 H+ [extracellular space] + Menaquinone 7 [cytosol] | several | - | WP_073374002.1 and WP_073374004.1 | -

Subsystem: Membrane bioenergetics